One subsystem of KBase model GCF_000147335.1, a genome-scale metabolic model of Gloeothece verrucosa PCC 7822: 6 reactions and 3 genes.
The model file names no subsystems; reactions are grouped by the subsystem or pathway that their identifiers have in BiGG, VMH, KEGG or MetaCyc, so a group may be only a fragment of its pathway.

1. L-Isoleucine:2-oxoglutarate aminotransferase, EC 2.6.1.42
   2-Oxoglutarate + L-Isoleucine <-> L-Glutamate + 3MOP  (cytosol)
   Genes: CYAN7822_RS05790
   KEGG R02199

2. L-Valine:2-oxoglutarate aminotransferase, EC 2.6.1.42, 2.6.1.6
   2-Oxoglutarate + L-Valine <-> L-Glutamate + 3-Methyl-2-oxobutanoate  (cytosol)
   Genes: CYAN7822_RS05790
   KEGG R01214

3. L-Leucine:2-oxoglutarate aminotransferase, EC 2.6.1.42, 2.6.1.6, 2.6.1.67
   2-Oxoglutarate + L-Leucine <-> L-Glutamate + 4MOP  (cytosol)
   Genes: CYAN7822_RS05790
   KEGG R01090

4. L-leucine:NAD+ oxidoreductase(deaminating), EC 1.4.1.9
   H2O + NAD + L-Leucine <-> NADH + NH3 + H+ + 4MOP  (cytosol)
   Genes: CYAN7822_RS11720
   KEGG R01088

5. L-Valine:NAD+ oxidoreductase(deaminating), EC 1.4.1.-, 1.4.1.23, 1.4.1.9
   H2O + NAD + L-Valine <-> NADH + NH3 + H+ + 3-Methyl-2-oxobutanoate  (cytosol)
   Genes: CYAN7822_RS11720
   KEGG R01434

6. acetyl-CoA:propanoyl-CoA 2-C-acetyltransferase, EC 2.3.1.16, 2.3.1.9
   Acetyl-CoA + Propionyl-CoA <-> CoA + 2-Methylacetoacetyl-CoA  (cytosol)
   Genes: CYAN7822_RS06460
   KEGG R00927

Genes: CYAN7822_RS05790, CYAN7822_RS11720, CYAN7822_RS06460

Subsystem: Valine, leucine and isoleucine degradation